# Starch and sucrose metabolism - Thermoactinomyces vulgaris
KEGG pathway tvu00500
Organism: Thermoactinomyces vulgaris (Prokaryotes > Bacteria > Bacilli > Thermoactinomyces)
Projected from a reference pathway through KEGG orthologs, so not all of it need apply to this organism.
Class: Metabolism > Carbohydrate metabolism

Reactions:
D-Glucose => D-Glucose 6-phosphate. ATP + D-Glucose <=> ADP + D-Glucose 6-phosphate (R00299, EC 2.7.1.2). Catalysed by glucokinase: AB849_005950.
D-Glucose 6-phosphate <=> D-Fructose 6-phosphate (R00771, EC 5.3.1.9). Catalysed by glucose-6-phosphate isomerase: AB849_009665.
alpha,alpha'-Trehalose 6-phosphate => D-Glucose + D-Glucose 6-phosphate. H2O + alpha,alpha'-Trehalose 6-phosphate <=> D-Glucose + D-Glucose 6-phosphate (R00837, EC 3.2.1.122, 3.2.1.93). Catalysed by trehalose-6-phosphate hydrolase: treC (AB849_004535); maltose-6'-phosphate glucosidase: AB849_002810, AB849_010745.
alpha,alpha-Trehalose => alpha,alpha'-Trehalose 6-phosphate. alpha,alpha-Trehalose + Protein N(pi)-phospho-L-histidine <=> alpha,alpha'-Trehalose 6-phosphate + Protein histidine (R02780, EC 2.7.1.201). Catalysed by sugar PTS system EIIA component: AB849_007815.
Cellobiose => D-Glucose. Cellobiose + H2O <=> 2 D-Glucose (R00306, EC 3.2.1.21). Catalysed by beta-glucosidase: AB849_004615.
Cellobiose => 6-Phospho-beta-D-glucosyl-(1,4)-D-glucose. Protein N(pi)-phospho-L-histidine + Cellobiose <=> Protein histidine + 6-Phospho-beta-D-glucosyl-(1,4)-D-glucose (R11172, EC 2.7.1.205). Catalysed by cellobiose PTS system EIIA component: AB849_010265; cellobiose PTS system EIIB component: AB849_006405, AB849_010260; cellobiose PTS system EIIC component: AB849_010255.
6-Phospho-beta-D-glucosyl-(1,4)-D-glucose => D-Glucose 6-phosphate + D-Glucose. 6-Phospho-beta-D-glucosyl-(1,4)-D-glucose + H2O <=> D-Glucose + D-Glucose 6-phosphate (R00839, EC 3.2.1.86). Catalysed by 6-phospho-beta-glucosidase: AB849_001660.
Cellodextrin => Cellobiose + D-Glucose. Cellodextrin + (n-2) H2O <=> (n-2) D-Glucose + Cellobiose (R02887, EC 3.2.1.21). Catalysed by beta-glucosidase: AB849_004615.
Maltose => Maltose 6'-phosphate. Protein N(pi)-phospho-L-histidine + Maltose <=> Protein histidine + Maltose 6'-phosphate (R04111, EC 2.7.1.208). Catalysed by alpha-glucoside PTS system EIICB component: AB849_002805; sugar PTS system EIIA component: AB849_007815.
Maltose 6'-phosphate => D-Glucose + D-Glucose 6-phosphate. H2O + Maltose 6'-phosphate <=> D-Glucose + D-Glucose 6-phosphate (R00838, EC 3.2.1.122). Catalysed by maltose-6'-phosphate glucosidase: AB849_002810, AB849_010745.
Sucrose => Sucrose 6-phosphate. Sucrose + Protein N(pi)-phospho-L-histidine <=> Sucrose 6-phosphate + Protein histidine (R00811, EC 2.7.1.211). Catalysed by sucrose PTS system EIIBCA or EIIBC component: AB849_010905.
beta-D-Glucoside => D-Glucose. beta-D-Glucoside + H2O <=> D-Glucose + ROH (R03527, EC 3.2.1.21). Catalysed by beta-glucosidase: AB849_004615.
